NAD(+) biosynthesis in Streptomyces kanamyceticus

Class: Cofactor biosynthesis. Proteins placed by automatic annotation (unreviewed entries).

Sub-pathway: iminoaspartate from L-aspartate (dehydrogenase route)
Step 1 of 1: aspartate dehydrogenase (EC 1.4.1.21). Genes: nadX (CP970_35285, A0A5J6GVH0)
  L-aspartate + NAD(+) + H2O = oxaloacetate + NH4(+) + NADH + H(+) [RHEA:11788]
  L-aspartate + NADP(+) + H2O = oxaloacetate + NH4(+) + NADPH + H(+) [RHEA:11784]

Sub-pathway: iminoaspartate from L-aspartate (oxidase route)
Step 1 of 1: L-aspartate oxidase (EC 1.4.3.16). Genes: CP970_19040 (A0A5J6GC92)
  L-aspartate + O2 = iminosuccinate + H2O2 [RHEA:25876]

Sub-pathway: nicotinate D-ribonucleotide from nicotinate
Step 1 of 1: nicotinate phosphoribosyltransferase (EC 6.3.4.21). Genes: CP970_27230 (A0A5J6GJI2)
  5-phospho-alpha-D-ribose 1-diphosphate + nicotinate + ATP + H2O = nicotinate beta-D-ribonucleotide + ADP + phosphate + diphosphate [RHEA:36163]

Sub-pathway: quinolinate from L-kynurenine
Step 2 of 3: kynureninase (EC 3.7.1.3). Genes: kynU (CP970_20345, A0A5J6GIJ2)
  3-hydroxy-L-kynurenine + H2O = 3-hydroxyanthranilate + L-alanine + H(+) [RHEA:25143]
  L-kynurenine + H2O = anthranilate + L-alanine + H(+) [RHEA:16813]

Sub-pathway: quinolinate from iminoaspartate
Step 1 of 1: quinolinate synthase (EC 2.5.1.72). Genes: nadA (CP970_31845, A0A5J6GLA5)
  iminosuccinate + dihydroxyacetone phosphate = quinolinate + phosphate + 2 H2O + H(+) [RHEA:25888]

Sub-pathway: nicotinate D-ribonucleotide from quinolinate
Step 1 of 1: nicotinate-nucleotide diphosphorylase (carboxylating) (EC 2.4.2.19). Genes: CP970_19035 (A0A5J6GE10)
  nicotinate beta-D-ribonucleotide + CO2 + diphosphate = quinolinate + 5-phospho-alpha-D-ribose 1-diphosphate + 2 H(+) [RHEA:12733]

Sub-pathway: deamido-NAD(+) from nicotinate D-ribonucleotide
Step 1 of 1: nicotinate-nucleotide adenylyltransferase (EC 2.7.7.18). Genes: nadD (CP970_29075, A0A5J6GKC7)
  nicotinate beta-D-ribonucleotide + ATP + H(+) = deamido-NAD(+) + diphosphate [RHEA:22860]

Sub-pathway: NAD(+) from deamido-NAD(+) (L-Gln route)
Step 1 of 1: NAD(+) synthase (glutamine-hydrolyzing) (EC 6.3.5.1). Genes: nadE (CP970_31230, A0A5J6GI78)
  deamido-NAD(+) + L-glutamine + ATP + H2O = L-glutamate + AMP + diphosphate + NAD(+) + H(+) [RHEA:24384]

Sub-pathway: NAD(+) from deamido-NAD(+) (ammonia route)
Step 1 of 1: NAD(+) synthase (EC 6.3.1.5). Genes: nadE (CP970_06580, Q65CE5)
  deamido-NAD(+) + NH4(+) + ATP = AMP + diphosphate + NAD(+) + H(+) [RHEA:21188]
